Pathway: Cysteine and methionine metabolism - Campylobacter blaseri
KEGG pathway cbla00270
Organism: Campylobacter blaseri (Prokaryotes > Bacteria > Campylobacterota > Campylobacter)
Derived from the reference map by orthology, which does not show that the pathway is active here.
Class: Metabolism > Amino acid metabolism

[Cysteine biosynthesis, serine => cysteine (module M00021, complete in this genome)]
Step 1: L-Serine <=> O-Acetyl-L-serine. L-Serine + Acetyl-CoA <=> O-Acetyl-L-serine + CoA (R00586, EC 2.3.1.30). Catalysed by serine O-acetyltransferase: cysE (CBLAS_0992).
Step 2: O-Acetyl-L-serine + Hydrogen sulfide => L-Cysteine. O-Acetyl-L-serine + Hydrogen sulfide <=> L-Cysteine + Acetate (R00897, EC 2.5.1.47). Catalysed by cysteine synthase: cysK (CBLAS_1103).

[Methionine biosynthesis, aspartate => homoserine => methionine (module M00017, partly present)]
Step 1: L-Aspartate => 4-Phospho-L-aspartate. ATP + L-Aspartate <=> ADP + 4-Phospho-L-aspartate (R00480, EC 2.7.2.4). Catalysed by aspartate kinase: lysC (CBLAS_0651).
Step 2: 4-Phospho-L-aspartate => L-Aspartate 4-semialdehyde. L-Aspartate 4-semialdehyde + Orthophosphate + NADP+ <=> 4-Phospho-L-aspartate + NADPH + H+ (R02291, EC 1.2.1.11). Catalysed by aspartate-semialdehyde dehydrogenase: asd (CBLAS_1472).
Step 3: L-Aspartate 4-semialdehyde <=> L-Homoserine. L-Homoserine + NAD+ <=> L-Aspartate 4-semialdehyde + NADH + H+ (R01773, EC 1.1.1.3). Catalysed by homoserine dehydrogenase: hom (CBLAS_0178). Alternatively: L-Homoserine + NADP+ <=> L-Aspartate 4-semialdehyde + NADPH + H+ (R01775, EC 1.1.1.3). Catalysed by homoserine dehydrogenase: hom.
Step 4: L-Homoserine <=> O-Succinyl-L-homoserine. Succinyl-CoA + L-Homoserine <=> CoA + O-Succinyl-L-homoserine (R01777, EC 2.3.1.46). Catalysed by homoserine O-acetyltransferase/O-succinyltransferase: metX (CBLAS_0459).
Step 5: O-Succinyl-L-homoserine => L-Cystathionine. Reaction R03260. No gene is listed for this step.
Step 6: From the product of step 3: L-Homoserine => O-Phospho-L-homoserine. ATP + L-Homoserine <=> ADP + O-Phospho-L-homoserine (R01771, EC 2.7.1.39). Catalysed by homoserine kinase: thrB (CBLAS_1503).
Step 7: O-Phospho-L-homoserine => L-Cystathionine. Reaction R13363. No gene is listed for this step.
Step 8: L-Cystathionine => L-Homocysteine. L-Cystathionine + H2O <=> L-Homocysteine + Ammonia + Pyruvate (R01286, EC 4.4.1.13). Catalysed by cysteine-S-conjugate beta-lyase: CBLAS_0359.
Step 9: L-Homocysteine => L-Methionine. 5-Methyltetrahydropteroyltri-L-glutamate + L-Homocysteine <=> Tetrahydropteroyltri-L-glutamate + L-Methionine (R04405, EC 2.1.1.14). Catalysed by 5-methyltetrahydropteroyltriglutamate--homocysteine methyltransferase: metE (CBLAS_1115).

[Methionine degradation (module M00035, partly present)]
Step 1: L-Methionine => S-Adenosyl-L-methionine. Orthophosphate + Diphosphate + S-Adenosyl-L-methionine <=> ATP + L-Methionine + H2O (R00177, EC 2.5.1.6). Catalysed by S-adenosylmethionine synthetase: metK (CBLAS_0607).
Step 2: S-Adenosyl-L-methionine => S-Adenosyl-L-homocysteine. S-Adenosyl-L-methionine + DNA cytosine <=> S-Adenosyl-L-homocysteine + 5-Methylcytosine in DNA (R04858, EC 2.1.1.37). Catalysed by DNA (cytosine-5)-methyltransferase 1: CBLAS_0553.
Step 3: S-Adenosyl-L-homocysteine => L-Homocysteine. Reaction R00192. No gene is listed for this step.
Step 4: L-Serine + L-Homocysteine => L-Cystathionine. Reaction R01290. No gene is listed for this step.

[Further reactions]
- 5'-Methylthioadenosine => 5-Methylthio-D-ribose. 5'-Methylthioadenosine + H2O <=> Adenine + 5-Methylthio-D-ribose (R01401, EC 3.2.2.9). Catalysed by adenosylhomocysteine/aminodeoxyfutalosine nucleosidase: pfs (CBLAS_1516).
- 5'-Methylthioadenosine => S-Methyl-5-thio-D-ribose 1-phosphate. 5'-Methylthioadenosine + Orthophosphate <=> Adenine + S-Methyl-5-thio-D-ribose 1-phosphate (R01402, EC 2.4.2.28). Catalysed by purine-nucleoside/S-methyl-5'-thioadenosine phosphorylase / adenosine deaminase: CBLAS_0409.
- S-Adenosyl-L-homocysteine => S-Ribosyl-L-homocysteine. S-Adenosyl-L-homocysteine + H2O <=> S-Ribosyl-L-homocysteine + Adenine (R00194, EC 3.2.2.9). Catalysed by adenosylhomocysteine/aminodeoxyfutalosine nucleosidase: pfs.
- S-Ribosyl-L-homocysteine => L-Homocysteine. S-Ribosyl-L-homocysteine <=> (S)-4,5-Dihydroxypentane-2,3-dione + L-Homocysteine (R01291, EC 4.4.1.21). Catalysed by S-ribosylhomocysteine lyase: luxS (CBLAS_0247).
- Methanethiol => L-Methionine. O-Acetyl-L-homoserine + Methanethiol <=> L-Methionine + Acetate (R00651, EC 2.5.1.49). Catalysed by O-acetylhomoserine (thiol)-lyase: metY (CBLAS_1102).
- L-Homoserine => O-Acetyl-L-homoserine. Acetyl-CoA + L-Homoserine <=> CoA + O-Acetyl-L-homoserine (R01776, EC 2.3.1.31). Catalysed by homoserine O-acetyltransferase/O-succinyltransferase: metX.
- O-Acetyl-L-homoserine => L-Homocysteine. O-Acetyl-L-homoserine + Hydrogen sulfide <=> L-Homocysteine + Acetate (R01287, EC 2.5.1.49). Catalysed by O-acetylhomoserine (thiol)-lyase: metY.
- O-Acetyl-L-homoserine => L-Homocysteine. O-Acetyl-L-homoserine + Thiosulfate + Thioredoxin + H+ <=> L-Homocysteine + Sulfite + Thioredoxin disulfide + Acetate (R02026). Catalysed by O-acetylhomoserine (thiol)-lyase: metY.
- 2-Oxobutanoate <=> (S)-2-Aminobutanoate. (S)-2-Aminobutanoate + 2-Oxoglutarate <=> 2-Oxobutanoate + L-Glutamate (R10991, EC 2.6.1.42). Catalysed by branched-chain amino acid aminotransferase: ilvE (CBLAS_0192).
- L-Cysteine <=> Pyruvate. L-Cysteine + H2O <=> Hydrogen sulfide + Pyruvate + Ammonia (R00782, EC 4.4.1.13). Catalysed by cysteine-S-conjugate beta-lyase: CBLAS_0359.
- 3-Sulfino-L-alanine => 3-Sulfinylpyruvate. 3-Sulfino-L-alanine + 2-Oxoglutarate <=> 3-Sulfinylpyruvate + L-Glutamate (R02619, EC 2.6.1.1). Catalysed by aspartate aminotransferase: aspB (CBLAS_0993).
- L-Cysteine <=> Mercaptopyruvate. L-Cysteine + 2-Oxoglutarate <=> Mercaptopyruvate + Glutamate (R00896, EC 2.6.1.1). Catalysed by aspartate aminotransferase: aspB.
- L-Cysteate <=> 3-Sulfopyruvate. L-Cysteate + 2-Oxoglutarate <=> 3-Sulfopyruvate + L-Glutamate (R02433, EC 2.6.1.1). Catalysed by aspartate aminotransferase: aspB.
- L-Cysteine <=> D-Cysteine (R00903, EC 5.1.1.10). Catalysed by amino-acid racemase: CBLAS_1101.
- L-Cystine => Thiocysteine. L-Cystine + H2O <=> Pyruvate + Ammonia + Thiocysteine (R02408, EC 4.4.1.13). Catalysed by cysteine-S-conjugate beta-lyase: CBLAS_0359.
- O-Phospho-L-serine <=> 3-Phosphonooxypyruvate. O-Phospho-L-serine + 2-Oxoglutarate <=> 3-Phosphonooxypyruvate + L-Glutamate (R04173, EC 2.6.1.52). Catalysed by phosphoserine aminotransferase: serC (CBLAS_0233).
- 3-Phosphonooxypyruvate <=> 3-Phospho-D-glycerate. 3-Phospho-D-glycerate + NAD+ <=> 3-Phosphonooxypyruvate + NADH + H+ (R01513, EC 1.1.1.95). Catalysed by D-3-phosphoglycerate dehydrogenase / 2-oxoglutarate reductase: serA (CBLAS_0538).
- O-Phospho-L-serine => L-Cysteine. O-Phospho-L-serine + Hydrogen sulfide <=> L-Cysteine + Orthophosphate (R07274, EC 2.5.1.47). Catalysed by cysteine synthase: cysK.
- 1-Aminocyclopropane-1-carboxylate => 2-Oxobutanoate. 1-Aminocyclopropane-1-carboxylate + H2O <=> 2-Oxobutanoate + Ammonia (R00997, EC 3.5.99.7). Catalysed by 1-aminocyclopropane-1-carboxylate deaminase: acd (CBLAS_0692).

[Modules complete in this genome]
- Cysteine biosynthesis, serine => cysteine (M00021)
